Organism: Rhodanobacter fulvus Jip2. Proteins placed by automatic annotation (unreviewed entries).

Sub-pathway: L-kynurenine from L-tryptophan
Step 1 of 2: tryptophan 2,3-dioxygenase (EC 1.13.11.11). Genes: kynA (UU9_04012, I4VWK3)
  L-tryptophan + O2 = N-formyl-L-kynurenine [RHEA:24536]

Pathway: L-tryptophan degradation via kynurenine pathway (amino-acid degradation) in Rhodanobacter fulvus Jip2.
